Glycine biosynthesis in Pseudarthrobacter siccitolerans

Class: Amino-acid biosynthesis. Proteins placed by automatic annotation (unreviewed entries).

Sub-pathway: glycine from L-serine
Step 1 of 1: glycine hydroxymethyltransferase (EC 2.1.2.1). Genes: glyA1 (ARTSIC4J27_473, A0A024GY66), glyA1 (ARTSIC4J27_3050, A0A024H5B7), glyA1 (ARTSIC4J27_4021, A0A024H8D2)
  (6R)-5,10-methylene-5,6,7,8-tetrahydrofolate + glycine + H2O = (6S)-5,6,7,8-tetrahydrofolate + L-serine [RHEA:15481]
